# Heparin-induced Thrombocytopenia

Organism: Mus musculus
Source: Rat Genome Database disease ontology annotations
Evidence codes: ISO sequence orthology

The development of thrombocytopenia, as a result of the administration of one of the various forms of the anticoagulant heparin.

Genes annotated directly (2):
- Fcgr4 (Fc receptor, IgG, low affinity IV): susceptibility, ISO PMID:15191947
- Il10 (interleukin 10): ISO PMID:22239992

Shown not to apply (1):
- Il10 : no association, ISO PMID:22239992

Identifier: DOID:9008208
Synonyms: heparin-induced thrombopenia; HIT
Parent terms: is a Drug-Induced Immune Thrombocytopenia
